A KEGG organism pathway
Organism: Neobacillus oceani (Prokaryotes > Bacteria > Bacilli > Neobacillus)
Genes are placed on KEGG's reference pathway by orthology. The organism may not use every step.
Only part of this genome's gene assignments is listed here.

Reaction sequence 1 (genes listed for only part of it):
(1) D-Glucose 1-phosphate => UDP-glucose. UTP + D-Glucose 1-phosphate <=> Diphosphate + UDP-glucose (R00289, EC 2.7.7.9). Catalysed by UTP--glucose-1-phosphate uridylyltransferase: galU (V1499_21510).
(2) UDP-glucose => Amylose. Reaction R00292.
(3) From the substrate of step 1: D-Glucose 1-phosphate => ADP-glucose. ATP + D-Glucose 1-phosphate <=> Diphosphate + ADP-glucose (R00948, EC 2.7.7.27). Catalysed by glucose-1-phosphate adenylyltransferase: V1499_12610.
(4) ADP-glucose => Amylose. ADP-glucose + Amylose <=> ADP + Amylose (R02421, EC 2.4.1.21). Catalysed by starch synthase: glgA (V1499_12600).
(5) Amylose <=> Starch (R02110, EC 2.4.1.18). Catalysed by 1,4-alpha-glucan branching enzyme: glgB (V1499_12615).

Further reactions:
- Starch => D-Glucose 1-phosphate. Starch + Orthophosphate <=> Amylose + D-Glucose 1-phosphate (R02111, EC 2.4.1.1). Catalysed by pullulanase: pulA (V1499_16485).
- D-Glucose => D-Glucose 6-phosphate. ATP + D-Glucose <=> ADP + D-Glucose 6-phosphate (R00299, EC 2.7.1.2). Catalysed by glucokinase: V1499_14795, V1499_18560.
- alpha,alpha-Trehalose => alpha,alpha'-Trehalose 6-phosphate. alpha,alpha-Trehalose + Protein N(pi)-phospho-L-histidine <=> alpha,alpha'-Trehalose 6-phosphate + Protein histidine (R02780, EC 2.7.1.201). Catalysed by sugar PTS system EIIA component: V1499_13205; trehalose PTS system EIIBC or EIIBCA component: treP (V1499_20960).
- Cellobiose => D-Glucose. Cellobiose + H2O <=> 2 D-Glucose (R00306, EC 3.2.1.21). Catalysed by beta-glucosidase: V1499_22645.
- Cellodextrin => Cellobiose + D-Glucose. Cellodextrin + (n-2) H2O <=> (n-2) D-Glucose + Cellobiose (R02887, EC 3.2.1.21). Catalysed by beta-glucosidase: V1499_22645.
- Maltose => Maltose 6'-phosphate. Protein N(pi)-phospho-L-histidine + Maltose <=> Protein histidine + Maltose 6'-phosphate (R04111, EC 2.7.1.208). Catalysed by sugar PTS system EIIA component: V1499_13205.
- Sucrose => D-Glucose + D-Fructose. Sucrose + H2O <=> D-Fructose + D-Glucose (R00801, EC 3.2.1.26). Catalysed by beta-fructofuranosidase: V1499_22350.
- Sucrose => Sucrose 6-phosphate. Sucrose + Protein N(pi)-phospho-L-histidine <=> Sucrose 6-phosphate + Protein histidine (R00811, EC 2.7.1.211). Catalysed by sucrose PTS system EIIBCA or EIIBC component: V1499_05015, V1499_22355.
- Sucrose 6-phosphate => D-Fructose + D-Glucose 6-phosphate. Sucrose 6-phosphate + H2O <=> D-Fructose + D-Glucose 6-phosphate (R03921, EC 3.2.1.26). Catalysed by beta-fructofuranosidase: V1499_22350.
- beta-D-Glucoside => D-Glucose. beta-D-Glucoside + H2O <=> D-Glucose + ROH (R03527, EC 3.2.1.21). Catalysed by beta-glucosidase: V1499_22645.

The pathway described above: Starch and sucrose metabolism - Neobacillus oceani
KEGG pathway noce00500
Class: Metabolism > Carbohydrate metabolism

Modules complete in this genome:
- Glycogen biosynthesis, glucose-1P => glycogen/starch (M00854)
